UDP-alpha-D-glucuronate biosynthesis in Marinobacterium mangrovicola

Class: Nucleotide-sugar biosynthesis. Proteins placed by automatic annotation (unreviewed entries).

Sub-pathway: UDP-alpha-D-glucuronate from UDP-alpha-D-glucose
Step 1 of 1: UDP-glucose 6-dehydrogenase (EC 1.1.1.22). Genes: CLV83_1968 (A0A4R1GIV1), CLV83_1980 (A0A4R1GJ18)
  UDP-alpha-D-glucose + 2 NAD(+) + H2O = UDP-alpha-D-glucuronate + 2 NADH + 3 H(+) [RHEA:23596]
